Isopentenyl diphosphate biosynthesis via DXP pathway in Candidatus Nitrospira inopinata

Class: Isoprenoid biosynthesis. Proteins placed by automatic annotation (unreviewed entries).

Sub-pathway: isopentenyl diphosphate from 1-deoxy-D-xylulose 5-phosphate
Step 1 of 6: 1-deoxy-D-xylulose-5-phosphate reductoisomerase (EC 1.1.1.267). Genes: dxr (NITINOP_1982, A0A0S4KUZ6)
  2-C-methyl-D-erythritol 4-phosphate + NADP(+) = 1-deoxy-D-xylulose 5-phosphate + NADPH + H(+) [RHEA:13717]
Step 2 of 6: 2-C-methyl-D-erythritol 4-phosphate cytidylyltransferase (EC 2.7.7.60). Genes: ispD (NITINOP_3075, A0A0S4KW53)
  2-C-methyl-D-erythritol 4-phosphate + CTP + H(+) = 4-CDP-2-C-methyl-D-erythritol + diphosphate [RHEA:13429]
Step 3 of 6: 4-(cytidine 5'-diphospho)-2-C-methyl-D-erythritol kinase (EC 2.7.1.148). Genes: ispE (NITINOP_0278, A0A0S4KS95)
  4-CDP-2-C-methyl-D-erythritol + ATP = 4-CDP-2-C-methyl-D-erythritol 2-phosphate + ADP + H(+) [RHEA:18437]
Step 4 of 6: 2-C-methyl-D-erythritol 2,4-cyclodiphosphate synthase (EC 4.6.1.12). Genes: ispF (NITINOP_3074, A0A0S4KXW8)
  4-CDP-2-C-methyl-D-erythritol 2-phosphate = 2-C-methyl-D-erythritol 2,4-cyclic diphosphate + CMP [RHEA:23864]
Step 5 of 6: (E)-4-hydroxy-3-methylbut-2-enyl-diphosphate synthase (flavodoxin) (EC 1.17.7.3). Genes: ispG (NITINOP_1578, A0A0S4KTB2)
  (2E)-4-hydroxy-3-methylbut-2-enyl diphosphate + oxidized [flavodoxin] + H2O + 2 H(+) = 2-C-methyl-D-erythritol 2,4-cyclic diphosphate + reduced [flavodoxin] [RHEA:43604]
Step 6 of 6: 4-hydroxy-3-methylbut-2-enyl diphosphate reductase (EC 1.17.7.4). Genes: ispH (NITINOP_1567, A0A0S4KTS8)
  dimethylallyl diphosphate + 2 oxidized [2Fe-2S]-[ferredoxin] + H2O = (2E)-4-hydroxy-3-methylbut-2-enyl diphosphate + 2 reduced [2Fe-2S]-[ferredoxin] + 2 H(+) [RHEA:24825]
  isopentenyl diphosphate + 2 oxidized [2Fe-2S]-[ferredoxin] + H2O = (2E)-4-hydroxy-3-methylbut-2-enyl diphosphate + 2 reduced [2Fe-2S]-[ferredoxin] + 2 H(+) [RHEA:24488]
